Organism: Hapsidospora chrysogenum ATCC 11550. Proteins placed by automatic annotation (unreviewed entries).

Member: glycogen(starch) synthase (EC 2.4.1.11). Genes: ACRE_015740 (A0A086TE72)
  [(1->4)-alpha-D-glucosyl](n) + UDP-alpha-D-glucose = [(1->4)-alpha-D-glucosyl](n+1) + UDP + H(+) [RHEA:18549]
Other members. Genes: ACRE_049890 (A0A086T4G8)

Pathway: glycogen biosynthesis (glycan biosynthesis) in Hapsidospora chrysogenum ATCC 11550.
